tRNA modification in Solidesulfovibrio magneticus RS-1

Genome GCF_000010665.1 (Thermodesulfobacteriota); 38 of 67 orthologous groups present.

- DusA, tRNA-dihydrouridine synthase (COG0042; EC 1.3.1.91): DMR_RS12740 (WP_015861327.1, 337 aa)
  (1) 5,6-dihydrouridine(20) in tRNA + NADP(+) = uridine(20) in tRNA + NADPH + H(+). (2) 5,6-dihydrouridine(20) in tRNA + NAD(+) = uridine(20) in tRNA + NADH + H(+)
- MiaA, tRNA A37 N6-isopentenylltransferase MiaA (COG0324; EC 2.5.1.75): DMR_RS10320 (WP_015860848.1, 308 aa)
  adenosine(37) in tRNA + dimethylallyl diphosphate = N(6)-dimethylallyladenosine(37) in tRNA + diphosphate
- MiaB, tRNA A37 methylthiotransferase MiaB (COG0621; EC 2.8.4.3): DMR_RS08075 (WP_015860413.1, 446 aa), DMR_RS20340 (WP_173362499.1, 429 aa)
  N(6)-dimethylallyladenosine(37) in tRNA + (sulfur carrier)-SH + AH2 + 2 S-adenosyl-L-methionine = 2-methylsulfanyl-N(6)-dimethylallyladenosine(37) in tRNA + (sulfur carrier)-H + 5'-deoxyadenosine + L-methionine + A + S-adenosyl-L-homocysteine + 2 H(+)
- TsaB, tRNA A37 threonylcarbamoyladenosine modification protein TsaB (COG1214): DMR_RS01750 (WP_012749959.1, 256 aa)
- TsaC, tRNA A37 threonylcarbamoyladenosine synthetase subunit TsaC/SUA5/YrdC (COG0009; EC 2.7.7.87): DMR_RS10920 (WP_015860963.1, 214 aa)
  L-threonine + hydrogencarbonate + ATP = L-threonylcarbamoyladenylate + diphosphate + H2O
- TsaD, tRNA A37 threonylcarbamoyltransferase TsaD (COG0533; EC 2.3.1.234): DMR_RS10275 (WP_015860840.1, 371 aa)
  L-threonylcarbamoyladenylate + adenosine(37) in tRNA = N(6)-L-threonylcarbamoyladenosine(37) in tRNA + AMP + H(+)
- TsaE, tRNA A37 threonylcarbamoyladenosine biosynthesis protein TsaE (COG0802): DMR_RS08415 (WP_015860480.1, 169 aa)
- TrmD, tRNA G37 N-methylase TrmD (COG0336; EC 2.1.1.228): DMR_RS16390 (WP_015862106.1, 425 aa)
  guanosine(37) in tRNA + S-adenosyl-L-methionine = N(1)-methylguanosine(37) in tRNA + S-adenosyl-L-homocysteine + H(+)
- MnmA, tRNA U34 2-thiouridine synthase MnmA/TrmU, contains the PP-loop ATPase domain (COG0482; EC 2.8.1.13): DMR_RS08120 (WP_015860422.1, 356 aa), DMR_RS20365 (WP_015862936.1, 355 aa)
  S-sulfanyl-L-cysteinyl-[protein] + uridine(34) in tRNA + AH2 + ATP = 2-thiouridine(34) in tRNA + L-cysteinyl-[protein] + A + AMP + diphosphate + H(+)
- MnmE, tRNA U34 5-carboxymethylaminomethyl modifying GTPase MnmE/TrmE (COG0486): DMR_RS17850 (WP_015862441.1, 463 aa)
- MnmG, tRNA U34 5-carboxymethylaminomethyl modifying enzyme MnmG/GidA (COG0445): DMR_RS12460 (WP_043600627.1, 620 aa)
- PcnB, tRNA nucleotidyltransferase/poly(A) polymerase (COG0617; EC 2.7.7.72): DMR_RS00350 (WP_012749654.1, 440 aa), DMR_RS10475 (WP_015860877.1, 934 aa), DMR_RS13505 (WP_015861468.1, 391 aa)
  a tRNA precursor + 2 CTP + ATP = a tRNA with a 3' CCA end + 3 diphosphate
- QueA, S-adenosylmethionine:tRNA-ribosyltransferase-isomerase (queuine synthetase) (COG0809; EC 2.4.99.17): DMR_RS03560 (WP_012750306.1, 370 aa)
  7-aminomethyl-7-carbaguanosine(34) in tRNA + S-adenosyl-L-methionine = epoxyqueuosine(34) in tRNA + adenine + L-methionine + 2 H(+)
- QueC, 7-cyano-7-deazaguanine synthase (queuosine biosynthesis) (COG0603; EC 6.3.4.20): DMR_RS07875 (WP_015860375.1, 235 aa)
  7-carboxy-7-carbaguanine + NH4(+) + 2 ATP = 7-cyano-7-carbaguanine + 2 AMP + 2 diphosphate + 2 H(+)
- QueD, 6-pyruvoyl-tetrahydropterin synthase (COG0720; EC 4.1.2.50): DMR_RS06305 (WP_015860067.1, 130 aa), DMR_RS07885 (WP_015860377.1, 123 aa)
  7,8-dihydroneopterin 3'-triphosphate + H2O = 6-carboxy-5,6,7,8-tetrahydropterin + triphosphate + acetaldehyde + 2 H(+)
- QueE, 7-carboxy-7-deazaguanine synthase NrdG/QueE (COG0602; EC:4.3.99.3): DMR_RS07880 (WP_015860376.1, 210 aa)
  6-carboxy-5,6,7,8-tetrahydropterin + H(+) = 7-carboxy-7-carbaguanine + NH4(+)
- QueFC, NADPH-dependent 7-cyano-7-deazaguanine reductase QueF, C-terminal domain (COG0780; EC 1.7.1.13): DMR_RS07890 (WP_015860378.1, 143 aa)
  7-aminomethyl-7-carbaguanine + 2 NADP(+) = 7-cyano-7-carbaguanine + 2 NADPH + 3 H(+)
- Gcd14, tRNA A58 N-methylase Trm61 (COG2519; EC 2.1.1.220): DMR_RS03485 (WP_012750291.1, 248 aa), DMR_RS07960 (WP_015860392.1, 302 aa)
  adenosine(58) in tRNA + S-adenosyl-L-methionine = N(1)-methyladenosine(58) in tRNA + S-adenosyl-L-homocysteine + H(+)
- SpoU, tRNA G18 (ribose-2'-O)-methylase SpoU (COG0566; EC 2.1.1.34): DMR_RS12175 (WP_015861217.1, 196 aa), DMR_RS25455 (WP_043601924.1, 248 aa)
  guanosine(18) in tRNA + S-adenosyl-L-methionine = 2'-O-methylguanosine(18) in tRNA + S-adenosyl-L-homocysteine + H(+)
- TadA, tRNA(Arg) A34 adenosine deaminase TadA (COG0590; EC 3.5.4.33): DMR_RS12390 (WP_052278990.1, 177 aa)
  adenosine(34) in tRNA + H2O + H(+) = inosine(34) in tRNA + NH4(+)
- RluF, tRNA(Tyr)-35 pseudouridylate synthase RluF (COG1187): DMR_RS11170 (WP_015861012.1, 322 aa)
- Tgt, Queuine/archaeosine tRNA-ribosyltransferase (COG0343; EC 2.4.2.29): DMR_RS10435 (WP_015860869.1, 373 aa)
  7-aminomethyl-7-carbaguanine + guanosine(34) in tRNA = 7-aminomethyl-7-carbaguanosine(34) in tRNA + guanine
- TilS, tRNA(Ile)-lysidine synthase TilS/MesJ or tRNA-C32 2-thiocytidine synthase TtcA (COG0037; EC 6.3.4.19;EC 2.8.1.-): DMR_RS07630 (WP_081429592.1, 362 aa), DMR_RS11385 (WP_015861056.1, 266 aa), DMR_RS14600 (WP_015861713.1, 308 aa)
  cytidine(34) in tRNA(Ile2) + L-lysine + ATP = lysidine(34) in tRNA(Ile2) + AMP + diphosphate + H(+)
- Trm4, tRNA-C34 or C48 C5-methylase Trm4/Trm9 (COG0144; EC:2.1.1.229;EC 2.1.1.-): DMR_RS00160 (WP_012749616.1, 477 aa), DMR_RS02885 (WP_043599928.1, 421 aa)
  5-(carboxymethyl)uridine(34) in tRNA + S-adenosyl-L-methionine = 5-(2-methoxy-2-oxoethyl)uridine(34) in tRNA + S-adenosyl-L-homocysteine
- Trm7, tRNA-C32/G34 (ribose-2'-O)-methylase Trm7 (COG0293; EC 2.1.1.205): DMR_RS14720 (WP_043600777.1, 213 aa)
  cytidine(32)/guanosine(34) in tRNA + 2 S-adenosyl-L-methionine = 2'-O-methylcytidine(32)/2'-O-methylguanosine(34) in tRNA + 2 S-adenosyl-L-homocysteine + 2 H(+)
- TrmA, tRNA/tmRNA/rRNA uracil-C5-methylase, TrmA/RlmC/RlmD family (COG2265; EC 2.1.1.35;EC 2.1.1.189;EC 2.1.1.190): DMR_RS03740 (WP_012750342.1, 450 aa)
  uridine(54) in tRNA + S-adenosyl-L-methionine = 5-methyluridine(54) in tRNA + S-adenosyl-L-homocysteine + H(+); uridine(747) in 23S rRNA + S-adenosyl-L-methionine = 5-methyluridine(747) in 23S rRNA + S-adenosyl-L-homocysteine + H(+); uridine(1939) in 23S rRNA + S-adenosyl-L-methionine = 5-methyluridine(1939) in 23S rRNA + S-adenosyl-L-homocysteine + H(+)
- TrmFO, Folate-dependent tRNA-U54 methylase TrmFO/GidA (COG1206; EC 2.1.1.74): DMR_RS00870 (WP_012749794.1, 437 aa)
  (1) uridine(54) in tRNA + (6R)-5,10-methylene-5,6,7,8-tetrahydrofolate + NADH + H(+) = 5-methyluridine(54) in tRNA + (6S)-5,6,7,8-tetrahydrofolate + NAD(+). (2) uridine(54) in tRNA + (6R)-5,10-methylene-5,6,7,8-tetrahydrofolate + NADPH + H(+) = 5-methyluridine(54) in tRNA + (6S)-5,6,7,8-tetrahydrofolate + NADP(+)
- TrmJ, tRNA-C32,U32 (ribose-2'-O)-methylase TrmJ or a related methyltransferase (COG0565; EC 2.1.1.200): DMR_RS16900 (WP_015862205.1, 250 aa)
  (1) cytidine(32) in tRNA + S-adenosyl-L-methionine = 2'-O-methylcytidine(32) in tRNA + S-adenosyl-L-homocysteine + H(+). (2) uridine(32) in tRNA + S-adenosyl-L-methionine = 2'-O-methyluridine(32) in tRNA + S-adenosyl-L-homocysteine + H(+)
- CmoB, tRNA-U34 carboxymethyltransferase CmoB (COG0500; EC 2.5.1.-): DMR_RS10130 (WP_015860811.1, 231 aa)
- CmoM, tRNA-U34 5-carboxymethoxyuridine methylase CmoM (COG2227; EC:2.1.1.-): DMR_RS01790 (WP_012749967.1, 212 aa), DMR_RS09540 (WP_015860701.1, 253 aa), DMR_RS12520 (WP_015861284.1, 863 aa), DMR_RS14840 (WP_232502808.1, 773 aa), DMR_RS17805 (WP_015862432.1, 882 aa), DMR_RS18480 (WP_015862564.1, 264 aa), DMR_RS20130 (WP_043601241.1, 291 aa), DMR_RS21580 (WP_015863173.1, 211 aa)
- TapT, tRNA-U47 aminocarboxypropyltransferase TapT (COG1187; EC:2.5.1.25): DMR_RS11170 (WP_015861012.1, 322 aa)
  a uridine in tRNA + S-adenosyl-L-methionine = a 3-[(3S)-3-amino-3-carboxypropyl]uridine in tRNA + S-methyl-5'-thioadenosine + H(+)
- TrmL, tRNA(Leu) C34 or U34 (ribose-2'-O)-methylase TrmL, contains SPOUT domain (COG0219; EC 2.1.1.207): DMR_RS13730 (WP_015861513.1, 164 aa)
  (1) cytidine(34) in tRNA + S-adenosyl-L-methionine = 2'-O-methylcytidine(34) in tRNA + S-adenosyl-L-homocysteine + H(+). (2) 5-carboxymethylaminomethyluridine(34) in tRNA(Leu) + S-adenosyl-L-methionine = 5-carboxymethylaminomethyl-2'-O-methyluridine(34) in tRNA(Leu) + S-adenosyl-L-homocysteine + H(+)
- TrmN6, tRNA1(Val) A37 N6-methylase TrmN6 (COG4123; EC 2.1.1.223): DMR_RS13905 (WP_043600711.1, 263 aa)
  adenosine(37) in tRNA1(Val) + S-adenosyl-L-methionine = N(6)-methyladenosine(37) in tRNA1(Val) + S-adenosyl-L-homocysteine + H(+)
- TrmO, tRNA (Thr-GGU) A37 N6-methylase (COG1720; EC 2.1.1.-): DMR_RS01980 (WP_012750004.1, 167 aa), DMR_RS08860 (WP_015860578.1, 135 aa), DMR_RS20470 (WP_043601270.1, 164 aa)
- TrmR, tRNA 5-hydroxyU34 O-methylase TrmR/YrrM (COG4122; EC 2.1.1.-): DMR_RS04360 (WP_012750464.1, 212 aa), DMR_RS12885 (WP_015861356.1, 198 aa)
- TruA, tRNA-U38,U39,U40 pseudouridine synthase TruA (COG0101; EC 5.4.99.12): DMR_RS19790 (WP_015862824.1, 274 aa)
  uridine(38/39/40) in tRNA = pseudouridine(38/39/40) in tRNA
- TruB, tRNA-U55 pseudouridine synthase TruB (COG0130; EC 5.4.99.25): DMR_RS15150 (WP_015861806.1, 322 aa)
  uridine(55) in tRNA = pseudouridine(55) in tRNA
- Tyw1, Wyosine [tRNA(Phe)-imidazoG37] synthetase (COG0731; EC 4.1.3.44): DMR_RS07965 (WP_015860393.1, 329 aa)
  N(1)-methylguanosine(37) in tRNA(Phe) + pyruvate + S-adenosyl-L-methionine = 4-demethylwyosine(37) in tRNA(Phe) + 5'-deoxyadenosine + L-methionine + CO2 + H2O
Not found in this genome: MiaE (COG4445), TcdA (COG1179), Bud32 (COG3642), Pcc1 (COG2892), Trm11 (COG1041), TrmB (COG0220), MnmC (COG4121), QueG (COG1600), CCA1 (COG1746), Cgi121 (COG1617), Pus10 (COG1258), SEN2 (COG1676), SelU (COG2603), Tan1 (COG1818), Thg1 (COG4021), TiaS (COG1571), TmcA (COG1444), TmcAL (COG1323), Trl1 (COG5324), Trm5 (COG2520), Dcm (COG0270), TrmK (COG2384), TrmY (COG1901), Trm1 (COG1867), Trm10 (COG2419), Trm14 (COG0116), TruD (COG0585), Tyw3 (COG1590),  (COG2117)
